Lipoprotein biosynthesis (signal peptide cleavage) in Paramagnetospirillum magneticum AMB-1

Class: Protein modification. Proteins placed by automatic annotation (unreviewed entries).

Other members. Genes: lspA (amb0835, Q2W936)
